# Peinf101Scf02288g05013 targets

Organism: Petunia inflata
Source: PlantRegMap
Method: promoter scan with the factor's binding motif, no further support

Genes with the motif in their promoter (375):
Peinf101Ctg13308300g00001, Peinf101Ctg13321838g00001, Peinf101Ctg13373818g00001, Peinf101Ctg13524734g00004, Peinf101Ctg13545848g00001, Peinf101Ctg13545858g00001, Peinf101Ctg13664075g00005, Peinf101Ctg13760071g00004, Peinf101Ctg13787702g00003, Peinf101Scf00001g23027, Peinf101Scf00001g24014, Peinf101Scf00009g29005, Peinf101Scf00013g07020, Peinf101Scf00013g10014, Peinf101Scf00013g11014, Peinf101Scf00022g05042, Peinf101Scf00035g11009, Peinf101Scf00043g04027, Peinf101Scf00047g04025, Peinf101Scf00049t16010, Peinf101Scf00055g07003, Peinf101Scf00055g19018, Peinf101Scf00057g09001, Peinf101Scf00058g02016, Peinf101Scf00061g00016,
Peinf101Scf00061g07049, Peinf101Scf00066g02062, Peinf101Scf00070g08013, Peinf101Scf00071g24005, Peinf101Scf00076g02016, Peinf101Scf00095g10006, Peinf101Scf00095g11004, Peinf101Scf00095g11038, Peinf101Scf00100g01010, Peinf101Scf00101g02002, Peinf101Scf00102g07001, Peinf101Scf00121g11015, Peinf101Scf00125g08025, Peinf101Scf00125g08026, Peinf101Scf00142g03011, Peinf101Scf00145g17003, Peinf101Scf00146g04051, Peinf101Scf00146g08012, Peinf101Scf00152g06018, Peinf101Scf00167g09015, Peinf101Scf00171g02008, Peinf101Scf00171g05020, Peinf101Scf00175g01013, Peinf101Scf00175g02021, Peinf101Scf00175g14019,
Peinf101Scf00181g13011, Peinf101Scf00187g05018, Peinf101Scf00197g10017, Peinf101Scf00214g04022, Peinf101Scf00221g15003, Peinf101Scf00232g08019, Peinf101Scf00236g20013, Peinf101Scf00239g13016, Peinf101Scf00249g07002, Peinf101Scf00251g13019, Peinf101Scf00255g11043, Peinf101Scf00262g03020, Peinf101Scf00264g08025, Peinf101Scf00278g05032, Peinf101Scf00284g03022, Peinf101Scf00289g09012, Peinf101Scf00290g00002, Peinf101Scf00321g05018, Peinf101Scf00330g01013, Peinf101Scf00332g00021, Peinf101Scf00337g05042, Peinf101Scf00355t00001, Peinf101Scf00358g02011, Peinf101Scf00359g08034, Peinf101Scf00371g00010,
Peinf101Scf00382g12002, Peinf101Scf00384g00012, Peinf101Scf00395g04029, Peinf101Scf00413g02023, Peinf101Scf00427g12013, Peinf101Scf00427g16026, Peinf101Scf00438g01024, Peinf101Scf00439g00015, Peinf101Scf00441g03023, Peinf101Scf00442g00004, Peinf101Scf00445g12004, Peinf101Scf00457g09032, Peinf101Scf00457g25025, Peinf101Scf00459g05022, Peinf101Scf00465g03022, Peinf101Scf00468g04006, Peinf101Scf00470g02021, Peinf101Scf00487g14009, Peinf101Scf00500g04024, Peinf101Scf00500g15015, Peinf101Scf00500g16037, Peinf101Scf00500g17020, Peinf101Scf00500g20023, Peinf101Scf00501g04010, Peinf101Scf00506g07038,
Peinf101Scf00506g17021, Peinf101Scf00519g02003, Peinf101Scf00525g02004, Peinf101Scf00551g01017, Peinf101Scf00564g05001, Peinf101Scf00567g00017, Peinf101Scf00567g04035, Peinf101Scf00567g05016, Peinf101Scf00571g02007, Peinf101Scf00586g05001, Peinf101Scf00590g25003, Peinf101Scf00590g37005, Peinf101Scf00594g19023, Peinf101Scf00594t04001, Peinf101Scf00606g02019, Peinf101Scf00614g07034, Peinf101Scf00630g10015, Peinf101Scf00631g07019, Peinf101Scf00633g04025, Peinf101Scf00650g25035, Peinf101Scf00650g25039, Peinf101Scf00650g27060, Peinf101Scf00652g05005, Peinf101Scf00652g09002, Peinf101Scf00652g09011,
Peinf101Scf00652g10002, Peinf101Scf00652g10017, Peinf101Scf00665g03039, Peinf101Scf00665g05005, Peinf101Scf00682g01056, Peinf101Scf00692g16008, Peinf101Scf00714g05008, Peinf101Scf00714g06015, Peinf101Scf00716g05004, Peinf101Scf00719g02019, Peinf101Scf00735g05014, Peinf101Scf00737g02028, Peinf101Scf00745g00016, Peinf101Scf00750g03007, Peinf101Scf00750g05019, Peinf101Scf00750g05020, Peinf101Scf00753g18019, Peinf101Scf00768g03007, Peinf101Scf00772g02013, Peinf101Scf00782g12031, Peinf101Scf00789g01015, Peinf101Scf00791g12016, Peinf101Scf00796t01001, Peinf101Scf00797g17004, Peinf101Scf00805g06017,
Peinf101Scf00820g01030, Peinf101Scf00822g01018, Peinf101Scf00823g13030, Peinf101Scf00823g13043, Peinf101Scf00848g05016, Peinf101Scf00850g05006, Peinf101Scf00870g01012, Peinf101Scf00871g01001, Peinf101Scf00889g00022, Peinf101Scf00889g06034, Peinf101Scf00889g08037, Peinf101Scf00889g10035, Peinf101Scf00889g12012, Peinf101Scf00889g19022, Peinf101Scf00901g02003, Peinf101Scf00932g00002, Peinf101Scf00951g04019, Peinf101Scf00951g19010, Peinf101Scf00957g00021, Peinf101Scf00959g00016, Peinf101Scf00961g01002, Peinf101Scf00961g08042, Peinf101Scf00961g08049, Peinf101Scf00962g24023, Peinf101Scf00967g03012,
Peinf101Scf00968g04017, Peinf101Scf00969g04016, Peinf101Scf00969g06010, Peinf101Scf00972g00004, Peinf101Scf00974g21011, Peinf101Scf00978g04004, Peinf101Scf00982g00003, Peinf101Scf00985g08002, Peinf101Scf00995g03002, Peinf101Scf01016g07009, Peinf101Scf01016g07016, Peinf101Scf01016g08016, Peinf101Scf01018g00010, Peinf101Scf01020g02007, Peinf101Scf01025g00002, Peinf101Scf01033g05007, Peinf101Scf01034g00020, Peinf101Scf01035g04004, Peinf101Scf01063g02004, Peinf101Scf01078g00003, Peinf101Scf01109t05002, Peinf101Scf01110g01015, Peinf101Scf01120g03021, Peinf101Scf01164g02003, Peinf101Scf01164g07013,
Peinf101Scf01171g02035, Peinf101Scf01173g09010, Peinf101Scf01175g07020, Peinf101Scf01179g02031, Peinf101Scf01192g02040, Peinf101Scf01192g07025, Peinf101Scf01208g03024, Peinf101Scf01234g02016, Peinf101Scf01234g09026, Peinf101Scf01271g02031, Peinf101Scf01284g03013, Peinf101Scf01292g01024, Peinf101Scf01306g00002, Peinf101Scf01329g00019, Peinf101Scf01329g12001, Peinf101Scf01329g12031, Peinf101Scf01349g10031, Peinf101Scf01365g02008, Peinf101Scf01368g06023, Peinf101Scf01380g00035, Peinf101Scf01380g02049, Peinf101Scf01380g03015, Peinf101Scf01380g03024, Peinf101Scf01427g01020, Peinf101Scf01428g03008,
Peinf101Scf01430g00027, Peinf101Scf01438g00001, Peinf101Scf01452g03026, Peinf101Scf01452g11033, Peinf101Scf01452g13045, Peinf101Scf01460g00001, Peinf101Scf01461g00013, Peinf101Scf01467g00013, Peinf101Scf01468g01019, Peinf101Scf01468g06040, Peinf101Scf01482g02025, Peinf101Scf01482g10004, Peinf101Scf01482g11036, Peinf101Scf01482g12034, Peinf101Scf01482g14032, Peinf101Scf01504g00002, Peinf101Scf01519g06018, Peinf101Scf01519t06001, Peinf101Scf01528g01004, Peinf101Scf01533g01006, Peinf101Scf01533g03057, Peinf101Scf01533g05063, Peinf101Scf01533g05084, Peinf101Scf01553g02008, Peinf101Scf01564g00019,
Peinf101Scf01567g02010, Peinf101Scf01577g03001, Peinf101Scf01590g02002, Peinf101Scf01602g04025, Peinf101Scf01611g04001, Peinf101Scf01631g01036, Peinf101Scf01633g02005, Peinf101Scf01633g06030, Peinf101Scf01633g06038, Peinf101Scf01645g01044, Peinf101Scf01666t02001, Peinf101Scf01703g01019, Peinf101Scf01724g03024, Peinf101Scf01734g03050, Peinf101Scf01734g04039, Peinf101Scf01734g06070, Peinf101Scf01783g00004, Peinf101Scf01786g06022, Peinf101Scf01820g01005, Peinf101Scf01822g03016, Peinf101Scf01832g00006, Peinf101Scf01836g00014, Peinf101Scf01860g00013, Peinf101Scf01875g01008, Peinf101Scf01889g03045,
Peinf101Scf01893g00028, Peinf101Scf01933g04011, Peinf101Scf01964g00026, Peinf101Scf01964g01030, Peinf101Scf02028g00006, Peinf101Scf02030g00009, Peinf101Scf02052g00024, Peinf101Scf02073g02006, Peinf101Scf02085g02009, Peinf101Scf02093g03024, Peinf101Scf02122g00018, Peinf101Scf02131g00001, Peinf101Scf02142g00002, Peinf101Scf02160g01015, Peinf101Scf02161g00047, Peinf101Scf02197g00004, Peinf101Scf02200g00015, Peinf101Scf02206g06030, Peinf101Scf02234g00020, Peinf101Scf02288g05013, Peinf101Scf02312g00019, Peinf101Scf02312g02032, Peinf101Scf02361g00002, Peinf101Scf02361g01037, Peinf101Scf02382g01031,
Peinf101Scf02496g00035, Peinf101Scf02545g01018, Peinf101Scf02569g00019, Peinf101Scf02573g01018, Peinf101Scf02573g02023, Peinf101Scf02573g02027, Peinf101Scf02581g00015, Peinf101Scf02582g00023, Peinf101Scf02587g01020, Peinf101Scf02633g05003, Peinf101Scf02638g00004, Peinf101Scf02647g01016, Peinf101Scf02664g00025, Peinf101Scf02710g00023, Peinf101Scf02768g00025, Peinf101Scf02805g00002, Peinf101Scf02809g00013, Peinf101Scf02809g01017, Peinf101Scf02819g00017, Peinf101Scf02872g00016, Peinf101Scf03039g05035, Peinf101Scf03041g00005, Peinf101Scf03063g00001, Peinf101Scf03069g02006, Peinf101Scf03119g00003,
Peinf101Scf03268g00006, Peinf101Scf03315g00002, Peinf101Scf03322g00010, Peinf101Scf03382g00056, Peinf101Scf03402g00016, Peinf101Scf03452g00017, Peinf101Scf03452g00020, Peinf101Scf03456g00005, Peinf101Scf03457g00010, Peinf101Scf03526g04038, Peinf101Scf03546g00007, Peinf101Scf03556g00037, Peinf101Scf03596g00023, Peinf101Scf03618g00005, Peinf101Scf03679g02024, Peinf101Scf03747g00012, Peinf101Scf03806g00033, Peinf101Scf03806g00041, Peinf101Scf03920g00004, Peinf101Scf03933g00011, Peinf101Scf04006g00013, Peinf101Scf04011g00019, Peinf101Scf04103g00080, Peinf101Scf04211g00004, Peinf101Scf04211g00006,
Peinf101Scf04313g00007, Peinf101Scf04356g00022, Peinf101Scf04373g00024, Peinf101Scf04403g03019, Peinf101Scf04736t01001, Peinf101Scf04936g00002, Peinf101Scf05095g01046, Peinf101Scf05168t00001, Peinf101Scf05179g00031, Peinf101Scf05577g00034, Peinf101Scf05827g00008, Peinf101Scf06059g00006, Peinf101Scf06232g00012, Peinf101Scf06419g00008, Peinf101Scf06565g00009, Peinf101Scf07153g00011, Peinf101Scf07842g00007, Peinf101Scf08574g00011, Peinf101Scf08980g00005, Peinf101Scf10045g00002, Peinf101Scf11271g00005, Peinf101Scf12361g00001, Peinf101Scf14007g00002, Peinf101Scf14344g00001, Peinf101Scf16356g00004
